D-alanine biosynthesis in Paenibacillus albiflavus

Class: Amino-acid biosynthesis. Proteins placed by automatic annotation (unreviewed entries).

Sub-pathway: D-alanine from L-alanine
Step 1 of 1: alanine racemase (EC 5.1.1.1). Genes: E0485_13240 (A0A4R4EBP5)
  L-alanine = D-alanine [RHEA:20249]
